Pyridoxal 5'-phosphate biosynthesis

Organism: Prunus persica
Source: Plant Reactome R-PPE-1119594; GO: pyridoxal 5'-phosphate biosynthetic process (GO:0042823)

Inferred computationally, by protein orthology, from the curated rice pathway; names of forms and residue numbers follow that pathway's proteins.

Part of: Cofactor biosyntheses

Steps (the source gives no order):

1. 1-deoxy-D-xylulose-5-phosphate synthase
D-glyceraldehyde-3-phosphate + PYR -> 1-deoxy-D-xylulose 5-phosphate + CO2
Takes place in: cytosol
Enzyme or catalyst: 1-deoxy-D-xylulose-5-phosphate synthase, 1-deoxy-D-xylulose-5-phosphate synthase activity (EC 2.2.1.7)
Where:
  D-glyceraldehyde-3-phosphate = glyceraldehyde 3-phosphate
  PYR = pyruvate
  1-deoxy-D-xylulose-5-phosphate synthase = any of LOC18791401, LOC18792377
Leads on, in another pathway, to: 2-C-methyl-D-erythritol-4-phosphate+NADP+->1-deoxy-D-xylulose 5-phosphate+NADPH (in Methylerythritol phosphate pathway)

2. pyridoxal 5'-phosphate synthase
PDXP + O2 -> H2O2 + PXLP
Takes place in: cytosol
Enzyme or catalyst: pyridoxal 5'-phosphate synthase, pyridoxamine phosphate oxidase activity (EC 1.4.3.5)
Where:
  PDXP = pyridoxine 5'-phosphate
  PXLP = pyridoxal 5'-phosphate(2-)
  pyridoxal 5'-phosphate synthase = any of LOC18787248, LOC18783420, LOC18792072

Members (5): LOC18783420, LOC18787248, LOC18791401, LOC18792072, LOC18792377